Translation factors in Ottowia oryzae KADR8-3

Genome GCF_003008535.1 (Betaproteobacteria); 12 of 21 orthologous groups present.

- TufA, Translation elongation factor EF-Tu, a GTPase (COG0050): C6570_RS01610 (WP_106701453.1, 396 aa)
- Pth, Peptidyl-tRNA hydrolase (COG0193; EC 3.1.1.29): C6570_RS15095 (WP_106703947.1, 217 aa)
- PrfA, Protein chain release factor RF1 (COG0216): C6570_RS16870 (WP_106704254.1, 360 aa)
- Efp, Translation elongation factor P (EF-P)/translation initiation factor 5A (eIF-5A) (COG0231): C6570_RS14180 (WP_106703798.1, 184 aa)
- Tsf, Translation elongation factor EF-Ts (COG0264): C6570_RS14080 (WP_106703785.1, 296 aa)
- InfC, Translation initiation factor IF-3 (COG0290): C6570_RS08670 (WP_106702850.1, 206 aa)
- InfA, Translation initiation factor IF-1 (COG0361): C6570_RS03335 (WP_106701956.1, 86 aa), C6570_RS07305 (WP_106702627.1, 86 aa)
- FusA, Translation elongation factor EF-G, a GTPase (COG0480): C6570_RS02505 (WP_106701756.1, 702 aa)
- InfB, Translation initiation factor IF-2, a GTPase (COG0532): C6570_RS12125 (WP_106703445.1, 984 aa)
- PrfB, Protein chain release factor PrfB (COG1186): C6570_RS05835 (WP_106702378.1, 132 aa), C6570_RS09200 (WP_106702933.1, 367 aa)
- SelB, Selenocysteine-specific translation elongation factor SelB (COG3276): C6570_RS13105 (WP_106703614.1, 639 aa)
- PrfC, Peptide chain release factor RF-3 (COG4108): C6570_RS00515 (WP_106701082.1, 542 aa)
Not found in this genome: SUI1 (COG0023), SUI2 (COG1093), GCD2 (COG1184), eRF1 (COG1503), GCD7 (COG1601), TIF6 (COG1976), EFB1 (COG2092), TEF1 (COG5256), GCD11 (COG5257)
